Lipoprotein biosynthesis (signal peptide cleavage) in Pedobacter duraquae

Class: Protein modification. Proteins placed by automatic annotation (unreviewed entries).

Other members. Genes: lspA (CLV32_2731, A0A4R6II73), lspA (CLV32_2258, A0A4R6IM85)
